SPL-CNR targets
Solanum lycopersicum, PlantRegMap

Transcription factor gene: Solyc02g077920.2
Product: SQUAMOSA promoter binding protein-like
Method: promoter motif matches that lie in conserved elements or pass the FunTFBS conservation filter

Targets with a functional binding site (FunTFBS) (2):
Solyc01g005960.2, Solyc02g063420.2

Targets with a motif in a conserved element (10):
Solyc01g106860.2, Solyc03g119520.2, Solyc04g014250.2, Solyc06g008950.1, Solyc06g066670.2, Solyc06g073830.1, Solyc08g065940.2, Solyc09g057820.1, Solyc11g010240.1, Solyc11g022620.1
